One subsystem of EMBL GEMs Thioclava indica DT23 4, a genome-scale metabolic model of Thioclava indica DT23 4: 28 reactions and 22 genes.
The model file names no subsystems; reactions are grouped by the subsystem or pathway that their identifiers have in BiGG, VMH, KEGG or MetaCyc, so a group may be only a fragment of its pathway.

reaction | equation | compartment | EC | gene rule | PMID
Murein D,D-endopeptidase (murein5px4p) (periplasm) | H2O + Two disacharide linked murein units, pentapeptide crosslinked tetrapeptide (A2pm->D-ala) (middle of chain) -> Two linked disacharide pentapeptide and tetrapeptide murein units (uncrosslinked, middle of chain) | periplasm | - | WP_038127839.1 or WP_038128815.1 | -
Murein D,D-endopeptidase (murein4px4px4p) (periplasm) | H2O + Three disacharide linked murein units (tetrapeptide crosslinked tetrapeptide (A2pm->D-ala) & tetrapeptide corsslinked tetrapeptide (A2pm->D-ala)) (middle of chain) -> Three disacharide linked murein units (tetrapeptide crosslinked tetrapeptide (A2pm->D-ala), one uncrosslinked tetrapaptide) (middle of chain) | periplasm | - | WP_038127839.1 or WP_038128815.1 | -
Murein lytic transglycosylase (murein4px4p4p) (periplasm) | Three disacharide linked murein units (tetrapeptide crosslinked tetrapeptide (A2pm->D-ala), one uncrosslinked tetrapaptide) (middle of chain) -> N-Acetyl-D-glucosamine(anhydrous)N-Acetylmuramyl-tetrapeptide + Two disacharide linked murein units, tetrapeptide corsslinked tetrapeptide (A2pm->D-ala) (middle of chain) | periplasm | - | WP_038128105.1 or WP_038130390.1 or WP_051696999.1 or WP_051697185.1 | -
N-Acetyl-D-glucosamine(anhydrous)N-Acetylmuramyl-tetrapeptide amidase (periplasm) | N-Acetyl-D-glucosamine(anhydrous)N-Acetylmuramyl-tetrapeptide + H2O -> L-alanine-D-glutamate-meso-2,6-diaminoheptanedioate-D-alanine + N-Acetyl-D-glucosamine(anhydrous)N-Acetylmuramic acid | periplasm | - | WP_038127538.1 or WP_038130958.1 | -
Tetrapeptide (LalaDgluMdapDala) transport via ABC system (periplasm) | ATP [cytosol] + H2O [cytosol] + L-alanine-D-glutamate-meso-2,6-diaminoheptanedioate-D-alanine [periplasm] -> L-alanine-D-glutamate-meso-2,6-diaminoheptanedioate-D-alanine [cytosol] + ADP [cytosol] + H+ [cytosol] + Phosphate [cytosol] | several | - | WP_038130721.1 and WP_038130723.1 and WP_038130724.1 and WP_038130758.1 and WP_051697180.1 | -
Tetrapeptide L,D-carboxypeptidase | L-alanine-D-glutamate-meso-2,6-diaminoheptanedioate-D-alanine + H2O -> L-alanine-D-glutamate-meso-2,6-diaminoheptanedioate + D-Alanine | cytosol | - | - | -
L-alanyl-gamma-D-glutamyl-meso-diaminopimelate hydrolase | L-alanine-D-glutamate-meso-2,6-diaminoheptanedioate + H2O -> Meso-2,6-Diaminoheptanedioate + L-alanine-D-glutamate | cytosol | - | - | -
L-alanyl-gamma-glutamate epimerase | L-alanine-D-glutamate <-> L-alanine-L-glutamate | cytosol | 5.1.1.20 | WP_038131827.1 | -
L-alanyl-gamma-L-glutamate peptidase | L-alanine-L-glutamate + H2O -> L-Alanine + L-Glutamate | cytosol | 3.4.13.18 | - | -
GlcNAc-anhMurNAc tetrapeptide transport in via proton symport (periplasm) | N-Acetyl-D-glucosamine(anhydrous)N-Acetylmuramyl-tetrapeptide [periplasm] + H+ [periplasm] -> N-Acetyl-D-glucosamine(anhydrous)N-Acetylmuramyl-tetrapeptide [cytosol] + H+ [cytosol] | several | - | - | -
N-Acetyl-D-glucosamine(anhydrous)N-Acetylmuramyl-tetrapeptide amidase | N-Acetyl-D-glucosamine(anhydrous)N-Acetylmuramyl-tetrapeptide + H2O -> L-alanine-D-glutamate-meso-2,6-diaminoheptanedioate-D-alanine + N-Acetyl-D-glucosamine(anhydrous)N-Acetylmuramic acid | cytosol | - | WP_038127538.1 or WP_081847165.1 | -
N-Acetyl-D-glucosamine(anhydrous)N-Acetylmuramyl beta -1,4-N-acetylglucosaminidase | N-Acetyl-D-glucosamine(anhydrous)N-Acetylmuramic acid + H2O -> N-Acetyl-D-glucosamine + 1,6-anhydrous-N-Acetylmuramate | cytosol | - | WP_038131402.1 | -
N-acetylglucosamine kinase | N-Acetyl-D-glucosamine + ATP -> N-Acetyl-D-glucosamine 6-phosphate + ADP + H+ | cytosol | 2.7.1.59 | - | -
1,6-anhydrous-N-Acetylmuramate kinase | 1,6-anhydrous-N-Acetylmuramate + ATP + H2O -> N-acetylmuramate 6-phosphate + ADP + H+ | cytosol | - | WP_038129917.1 | -
N-Acetyl-D-glucosamine(anhydrous)N-Acetylmuramyl-tetrapeptide beta -1,4-N-acetylglucosaminidase | N-Acetyl-D-glucosamine(anhydrous)N-Acetylmuramyl-tetrapeptide + H2O -> N-Acetyl-D-glucosamine + 1,6-anhydrous-N-Acetylmuramyl-tetrapeptide | cytosol | - | WP_038131402.1 | -
Anhydrous-N-Acetylmuramyl-tetrapeptide amidase | 1,6-anhydrous-N-Acetylmuramyl-tetrapeptide + H2O -> L-alanine-D-glutamate-meso-2,6-diaminoheptanedioate-D-alanine + 1,6-anhydrous-N-Acetylmuramate | cytosol | - | WP_038127538.1 or WP_081847165.1 | -
Murein D,D-endopeptidase (murein4px4p) (periplasm) | H2O + Two disacharide linked murein units, tetrapeptide corsslinked tetrapeptide (A2pm->D-ala) (middle of chain) -> Two linked disacharide tetrapeptide murein units (uncrosslinked, middle of chain) | periplasm | - | WP_038127839.1 or WP_038128815.1 | -
Murein lytic transglycosylase (murein4p4p) (periplasm) | Two linked disacharide tetrapeptide murein units (uncrosslinked, middle of chain) -> 2 N-Acetyl-D-glucosamine(anhydrous)N-Acetylmuramyl-tetrapeptide | periplasm | - | WP_038128105.1 or WP_038130390.1 or WP_051696999.1 or WP_051697185.1 | -
Murein L,D-endopeptidase (murein3px3p) (periplasm) | H2O + Two disacharide linked murein units, tripeptide crosslinked tripeptide (A2pm->A2pm) (middle of chain) -> Two linked disacharide tripeptide murein units (uncrosslinked, middle of chain) | periplasm | - | WP_038130363.1 or WP_038130969.1 or WP_038132653.1 or WP_051697144.1 or WP_051697303.1 | -
Murein lytic transglycosylase (murein3p3p) (periplasm) | Two linked disacharide tripeptide murein units (uncrosslinked, middle of chain) -> 2 N-Acetyl-D-glucosamine(anhydrous)N-Acetylmuramyl-tripeptide | periplasm | - | WP_038128105.1 or WP_038130390.1 or WP_051696999.1 or WP_051697185.1 | -
N-Acetyl-D-glucosamine(anhydrous)N-Acetylmuramyl-tripeptide amidase (periplasm) | N-Acetyl-D-glucosamine(anhydrous)N-Acetylmuramyl-tripeptide + H2O -> L-alanine-D-glutamate-meso-2,6-diaminoheptanedioate + N-Acetyl-D-glucosamine(anhydrous)N-Acetylmuramic acid | periplasm | - | WP_038127538.1 or WP_038130958.1 | -
Tripeptide (LalaDgluMdap) transport via ABC system (periplasm) | ATP [cytosol] + H2O [cytosol] + L-alanine-D-glutamate-meso-2,6-diaminoheptanedioate [periplasm] -> L-alanine-D-glutamate-meso-2,6-diaminoheptanedioate [cytosol] + ADP [cytosol] + H+ [cytosol] + Phosphate [cytosol] | several | - | - | -
GlcNAc-anhMurNAc tripeptide transport in via proton symport (periplasm) | N-Acetyl-D-glucosamine(anhydrous)N-Acetylmuramyl-tripeptide [periplasm] + H+ [periplasm] -> N-Acetyl-D-glucosamine(anhydrous)N-Acetylmuramyl-tripeptide [cytosol] + H+ [cytosol] | several | - | - | -
N-Acetyl-D-glucosamine(anhydrous)N-Acetylmuramyl-tripeptide amidase | N-Acetyl-D-glucosamine(anhydrous)N-Acetylmuramyl-tripeptide + H2O -> L-alanine-D-glutamate-meso-2,6-diaminoheptanedioate + N-Acetyl-D-glucosamine(anhydrous)N-Acetylmuramic acid | cytosol | - | WP_038127538.1 or WP_081847165.1 | -
N-Acetyl-D-glucosamine(anhydrous)N-Acetylmuramyl-tripeptide beta -1,4-N-acetylglucosaminidase | N-Acetyl-D-glucosamine(anhydrous)N-Acetylmuramyl-tripeptide + H2O -> N-Acetyl-D-glucosamine + 1,6-anhydrous-N-Acetylmuramyl-tripeptide | cytosol | - | WP_038131402.1 | -
Anhydrous-N-Acetylmuramyl-tripeptide amidase | 1,6-anhydrous-N-Acetylmuramyl-tripeptide + H2O -> L-alanine-D-glutamate-meso-2,6-diaminoheptanedioate + 1,6-anhydrous-N-Acetylmuramate | cytosol | - | WP_038127538.1 or WP_081847165.1 | -
Murein L,D-endopeptidase (murein5px3p) (periplasm) | H2O + Two disacharide linked murein units, pentapeptide corsslinked tripeptide (A2pm->A2pm) (middle of chain) -> Two linked disacharide pentapeptide and tripeptide murein units (uncrosslinked, middle of chain) | periplasm | - | WP_038130363.1 or WP_038130969.1 or WP_038132653.1 or WP_051697144.1 or WP_051697303.1 | -
Murein lytic transglycosylase (murein4p3p) (periplasm) | Two linked disacharide tetrapeptide and tripeptide murein units (uncrosslinked, middle of chain) -> N-Acetyl-D-glucosamine(anhydrous)N-Acetylmuramyl-tripeptide + N-Acetyl-D-glucosamine(anhydrous)N-Acetylmuramyl-tetrapeptide | periplasm | - | WP_038128105.1 or WP_038130390.1 or WP_051696999.1 or WP_051697185.1 | -

Subsystem: Murein Recycling